Organism: Homo sapiens

Components:
- PIK3CD (Phosphatidylinositol 4,5-bisphosphate 3-kinase catalytic subunit delta isoform, UniProt O00329)
- PIK3R2 (Phosphatidylinositol 3-kinase regulatory subunit beta, UniProt O00459)
- PIK3R1 (Phosphatidylinositol 3-kinase regulatory subunit alpha, UniProt P27986)
- PIK3CA (Phosphatidylinositol 4,5-bisphosphate 3-kinase catalytic subunit alpha isoform, UniProt P42336)
- PIK3CB (Phosphatidylinositol 4,5-bisphosphate 3-kinase catalytic subunit beta isoform, UniProt P42338)
- PIK3R3 (Phosphatidylinositol 3-kinase regulatory subunit gamma, UniProt Q92569)

hu.MAP: huMAP3_05061.1
Evidence: machine learning method evidence used in automatic assertion (ECO:0008004)

Complex: Predicted complex PIK3CA-PIK3CB-PIK3CD-PIK3R1 and others
Complex Portal accession: CPX-10790